Organism: Saccharomyces cerevisiae S288C

Components:
1. CDC28 (Cyclin-dependent kinase 1, UniProt P00546)
2. CLN1 (G1/S-specific cyclin CLN1, UniProt P20437)
3. CKS1 (Cyclin-dependent kinases regulatory subunit, UniProt P20486)
4. CLB2 (G2/mitotic-specific cyclin-2, UniProt P24869)
5. CLB3 (G2/mitotic-specific cyclin-3, UniProt P24870)
6. CLB4 (G2/mitotic-specific cyclin-4, UniProt P24871)
7. SIC1 (Protein SIC1, UniProt P38634)

Evidence: machine learning method evidence used in automatic assertion (ECO:0008004)

Complex: Predicted complex CDC28-CKS1-CLB2-CLB3 and others
Complex Portal accession: CPX-27878